Pathway: Toluene degradation - Roseateles sp. DAIF2
KEGG pathway kia00623
Organism: Roseateles sp. DAIF2 (Prokaryotes > Bacteria > Betaproteobacteria > Roseateles)
Projected from a reference pathway through KEGG orthologs, so not all of it need apply to this organism.
Class: Metabolism > Xenobiotics biodegradation and metabolism

## Reactions
  4-Cresol => 4-Hydroxybenzaldehyde. 4-Cresol + 4 Oxidized azurin + H2O <=> 4-Hydroxybenzaldehyde + 4 Reduced azurin + 4 H+ (R02675, EC 1.17.9.1). Catalysed by 4-cresol dehydrogenase (hydroxylating) flavoprotein subunit: G8A07_12635.
  3-Chloro-2-methyldienelactone => 3-Chloro-2-methylmaleylacetate. 3-Chloro-2-methyldienelactone + H2O <=> 3-Chloro-2-methylmaleylacetate (R09220, EC 3.1.1.45). Catalysed by carboxymethylenebutenolidase: G8A07_08595.
  2-Chloro-5-methyl-cis-dienelactone => 2-Chloro-5-methylmaleylacetate. 2-Chloro-5-methyl-cis-dienelactone + H2O <=> 2-Chloro-5-methylmaleylacetate (R09222, EC 3.1.1.45). Catalysed by carboxymethylenebutenolidase: G8A07_08595.
  2,4-Dimethylphenol => 4-Hydroxy-3-methylbenzaldehyde. 2,4-Dimethylphenol + 4 Oxidized azurin + H2O <=> 4-Hydroxy-3-methylbenzaldehyde + 4 Reduced azurin + 4 H+ (R11194, EC 1.17.9.1). Catalysed by 4-cresol dehydrogenase (hydroxylating) flavoprotein subunit: G8A07_12635.
